Protein homeostasis > ubiquitin-proteasome system > N-degron pathways > Pro/N-degron pathway > GID ubiquitination complex > deubiquitinase component (GID6/UBP14)
Acer truncatum, MapMan bin assignment (PLAZA 5.0)

Identifier: 19.2.1.3.1.6
Parent bin: Protein homeostasis > ubiquitin-proteasome system > N-degron pathways > Pro/N-degron pathway > GID ubiquitination complex

Genes assigned to this bin (1):
- Atru.chr2.2938
